Vesicle trafficking > multi-pathway trafficking regulation > vesicle tethering > RAB-GTPase activities > F-class RAB GTPase
Spirodela polyrhiza, MapMan bin assignment (MapMan store resource 545)

Identifier: 22.5.2.1.6
Parent bin: Vesicle trafficking > multi-pathway trafficking regulation > vesicle tethering > RAB-GTPase activities

Genes assigned to this bin (4):
spipo0g0040900 spipo16g0038200 spipo17g0036800 spipo1g0050500
